A KEGG organism pathway
Organism: Candidatus Xiphinematobacter sp. Idaho Grape (Prokaryotes > Bacteria > Verrucomicrobiota > Xiphinematobacter)
Genes are placed on KEGG's reference pathway by orthology. The organism may not use every step.

[Reaction sequence 1]
1. UMP <=> UDP. ATP + UMP <=> ADP + UDP (R00158, EC 2.7.4.22). Catalysed by uridylate kinase: pyrH (AMD24_00827).
2. UDP <=> UTP. ATP + UDP <=> ADP + UTP (R00156, EC 2.7.4.6). Catalysed by nucleoside-diphosphate kinase: ndk (AMD24_00396).
3. UTP => CTP. ATP + UTP + Ammonia <=> ADP + Orthophosphate + CTP (R00571, EC 6.3.4.2). Catalysed by CTP synthase: pyrG (AMD24_00066). Alternatively: ATP + UTP + L-Glutamine + H2O <=> ADP + Orthophosphate + CTP + L-Glutamate (R00573, EC 6.3.4.2). Catalysed by CTP synthase: pyrG.
4. CTP <=> CDP. ATP + CDP <=> ADP + CTP (R00570, EC 2.7.4.6). Catalysed by nucleoside-diphosphate kinase: ndk.

[Reaction sequence 2]
1. ADP => dADP. dADP + Thioredoxin disulfide + H2O <=> Thioredoxin + ADP (R02017, EC 1.17.4.1). Catalysed by ribonucleoside-diphosphate reductase alpha chain: nrdE2 (AMD24_00677); ribonucleoside-diphosphate reductase beta chain: nrdB (AMD24_00675).
2. dADP => dATP. ATP + dADP <=> ADP + dATP (R01137, EC 2.7.4.6). Catalysed by nucleoside-diphosphate kinase: ndk.
3. New starting compound: GDP => dGDP. dGDP + Thioredoxin disulfide + H2O <=> GDP + Thioredoxin (R02019, EC 1.17.4.1). Catalysed by ribonucleoside-diphosphate reductase alpha chain: nrdE2; ribonucleoside-diphosphate reductase beta chain: nrdB.
4. dGDP => dGTP. ATP + dGDP <=> ADP + dGTP (R01857, EC 2.7.4.6). Catalysed by nucleoside-diphosphate kinase: ndk.
5. New starting compound: CDP => dCDP. dCDP + Thioredoxin disulfide + H2O <=> Thioredoxin + CDP (R02024, EC 1.17.4.1). Catalysed by ribonucleoside-diphosphate reductase alpha chain: nrdE2; ribonucleoside-diphosphate reductase beta chain: nrdB.
6. dCDP <=> dCTP. ATP + dCDP <=> ADP + dCTP (R02326, EC 2.7.4.6). Catalysed by nucleoside-diphosphate kinase: ndk.
7. New starting compound: UDP => dUDP. dUDP + Thioredoxin disulfide + H2O <=> Thioredoxin + UDP (R02018, EC 1.17.4.1). Catalysed by ribonucleoside-diphosphate reductase alpha chain: nrdE2; ribonucleoside-diphosphate reductase beta chain: nrdB.
8. dUDP <=> dUTP. ATP + dUDP <=> ADP + dUTP (R02331, EC 2.7.4.6). Catalysed by nucleoside-diphosphate kinase: ndk.

[Reaction sequence 3]
1. L-Glutamine => Carbamoyl phosphate. 2 ATP + L-Glutamine + HCO3- + H2O <=> 2 ADP + Orthophosphate + L-Glutamate + Carbamoyl phosphate (R00575, EC 6.3.5.5). Catalysed by carbamoyl-phosphate synthase large subunit: carB (AMD24_00577); carbamoyl-phosphate synthase small subunit: carA (AMD24_00858).
2. Carbamoyl phosphate => N-Carbamoyl-L-aspartate. Carbamoyl phosphate + L-Aspartate <=> Orthophosphate + N-Carbamoyl-L-aspartate (R01397, EC 2.1.3.2). Catalysed by aspartate carbamoyltransferase catalytic subunit: pyrB (AMD24_00836).
3. N-Carbamoyl-L-aspartate <=> (S)-Dihydroorotate. (S)-Dihydroorotate + H2O <=> N-Carbamoyl-L-aspartate (R01993, EC 3.5.2.3). Catalysed by dihydroorotase: pyrC (AMD24_00835).
4. (S)-Dihydroorotate <=> Orotate. (S)-Dihydroorotate + Quinone <=> Orotate + Hydroquinone (R01868, EC 1.3.5.2). Catalysed by dihydroorotate dehydrogenase: pyrD (AMD24_00263).
5. Orotate + 5-Phospho-alpha-D-ribose 1-diphosphate <=> Orotidine 5'-phosphate. Orotidine 5'-phosphate + Diphosphate <=> Orotate + 5-Phospho-alpha-D-ribose 1-diphosphate (R01870, EC 2.4.2.10). Catalysed by orotate phosphoribosyltransferase: pyrE (AMD24_00842).
6. Orotidine 5'-phosphate => UMP. Orotidine 5'-phosphate <=> UMP + CO2 (R00965, EC 4.1.1.23). Catalysed by orotidine-5'-phosphate decarboxylase: pyrF (AMD24_00187).

[Reaction sequence 4 (genes listed for only part of it)]
1. UDP => dUDP. Reaction R02018 (nrdE2, nrdB), as in step 7 of reaction sequence 2.
2. dUDP <=> dUTP. Reaction R02331 (ndk), as in step 8 of reaction sequence 2.
3. dUTP => dUMP. Reaction R02100. No gene is listed for this step.
4. dUMP => dTMP. dUMP + 5,10-Methylenetetrahydrofolate <=> Dihydrofolate + dTMP (R02101, EC 2.1.1.45). Catalysed by thymidylate synthase: thyA2 (AMD24_00410).
5. dTMP => dTDP. ATP + dTMP <=> ADP + dTDP (R02094, EC 2.7.4.9). Catalysed by dTMP kinase: tmk (AMD24_00003).
6. dTDP <=> dTTP. ATP + dTDP <=> ADP + dTTP (R02093, EC 2.7.4.6). Catalysed by nucleoside-diphosphate kinase: ndk.

[Further reactions]
- dUMP => dUDP. ATP + dUMP <=> ADP + dUDP (R02098, EC 2.7.4.9). Catalysed by dTMP kinase: tmk.
- CMP <=> CDP. ATP + CMP <=> ADP + CDP (R00512, EC 2.7.4.25). Catalysed by CMP/dCMP kinase: cmk (AMD24_00401).
- dCMP <=> dCDP. ATP + dCMP <=> ADP + dCDP (R01665, EC 2.7.4.25). Catalysed by CMP/dCMP kinase: cmk.
- 2'-Deoxy-5-hydroxymethylcytidine-5'-diphosphate => 2'-Deoxy-5-hydroxymethylcytidine-5'-triphosphate. 2'-Deoxy-5-hydroxymethylcytidine-5'-diphosphate + ATP <=> 2'-Deoxy-5-hydroxymethylcytidine-5'-triphosphate + ADP (R00139, EC 2.7.4.6). Catalysed by nucleoside-diphosphate kinase: ndk.
- dCTP => dUTP. dCTP + H2O <=> dUTP + Ammonia (R02325, EC 3.5.4.13). Catalysed by dCTP deaminase: dcd (AMD24_00067).
- 2',3'-Cyclic UMP => 3'-UMP. 2',3'-Cyclic UMP + H2O <=> 3'-UMP (R03538, EC 3.1.4.16). Catalysed by 2',3'-cyclic-nucleotide 2'-phosphodiesterase: AMD24_00840.
- 2',3'-Cyclic CMP => 3'-CMP. 2',3'-Cyclic CMP + H2O <=> 3'-CMP (R03929, EC 3.1.4.16). Catalysed by 2',3'-cyclic-nucleotide 2'-phosphodiesterase: AMD24_00840.

The pathway described above: Pyrimidine metabolism - Candidatus Xiphinematobacter sp. Idaho Grape
KEGG pathway xii00240
Class: Metabolism > Nucleotide metabolism

[Modules complete in this genome]
- Pyrimidine ribonucleotide biosynthesis, UMP => UDP/UTP,CDP/CTP (M00052)
- Deoxyribonucleotide biosynthesis, ADP/GDP/CDP/UDP => dATP/dGTP/dCTP/dUTP (M00053)
